PRPSAP1: predicted functional interactions
Reactome functional interaction network. Organism: Homo sapiens.

- PRPSAP1 has a predicted functional interaction (classifier score) with PRPS1 (0.96), PRPS1L1 (0.89), PRPS2 (0.99), PRPSAP2 (0.98).